Geranylgeranyldiphosphate biosynthesis II (plastidic)

Organism: Chondrus crispus
Source: Plant Reactome R-CCR-1119545; GO: geranylgeranyl diphosphate biosynthetic process (GO:0033386)

Inferred computationally, by protein orthology, from the curated rice pathway; names of forms and residue numbers follow that pathway's proteins.

Parent pathway: Secondary metabolism

Steps:

(1) 3-phosphoshikimate 1-carboxyvinyltransferase
Equation: IPPP + FAPP → geranylgeranyl diphosphate + PPi
Takes place in: plastid stroma
Enzyme or catalyst: 3-phosphoshikimate 1-carboxyvinyltransferase, geranylgeranyl diphosphate synthase activity (EC 2.5.1.29)
Where:
  IPPP = isopentenyl diphosphate(3-)
  FAPP = 2-trans,6-trans-farnesyl diphosphate(3-)
  geranylgeranyl diphosphate = 2-trans,6-trans,10-trans-geranylgeranyl diphosphate
  3-phosphoshikimate 1-carboxyvinyltransferase = any of CHC_T00003446001, CHC_T00003240001

Participating genes (2): CHC_T00003240001, CHC_T00003446001